Riboflavin biosynthesis in Sandaracinus amylolyticus

Class: Cofactor biosynthesis. Proteins placed by automatic annotation (unreviewed entries).

Sub-pathway: 2-hydroxy-3-oxobutyl phosphate from D-ribulose 5-phosphate
Step 1 of 1: 3,4-dihydroxy-2-butanone-4-phosphate synthase (EC 4.1.99.12). Genes: ribB (DB32_004082, A0A0F6W4A9)
  D-ribulose 5-phosphate = (2S)-2-hydroxy-3-oxobutyl phosphate + formate + H(+) [RHEA:18457]

Sub-pathway: 5-amino-6-(D-ribitylamino)uracil from GTP
Step 1 of 4: GTP cyclohydrolase II (EC 3.5.4.25). Genes: ribA (DB32_007823, A0A0F6SHL9)
  GTP + 4 H2O = 2,5-diamino-6-hydroxy-4-(5-phosphoribosylamino)-pyrimidine + formate + 2 phosphate + 3 H(+) [RHEA:23704]
Step 2 of 4: diaminohydroxyphosphoribosylaminopyrimidine deaminase (EC 3.5.4.26); 5-amino-6-(5-phosphoribosylamino)uracil reductase (EC 1.1.1.193). Genes: DB32_004084 (A0A0F6YJ58)
  2,5-diamino-6-hydroxy-4-(5-phosphoribosylamino)-pyrimidine + H2O + H(+) = 5-amino-6-(5-phospho-D-ribosylamino)uracil + NH4(+) [RHEA:21868]
  5-amino-6-(5-phospho-D-ribitylamino)uracil + NADP(+) = 5-amino-6-(5-phospho-D-ribosylamino)uracil + NADPH + H(+) [RHEA:17845]

Sub-pathway: riboflavin from 2-hydroxy-3-oxobutyl phosphate and 5-amino-6-(D-ribitylamino)uracil
Step 1 of 2: 6,7-dimethyl-8-ribityllumazine synthase (EC 2.5.1.78). Genes: ribH (DB32_004081, A0A0F6YJE4)
  (2S)-2-hydroxy-3-oxobutyl phosphate + 5-amino-6-(D-ribitylamino)uracil = 6,7-dimethyl-8-(1-D-ribityl)lumazine + phosphate + 2 H2O + H(+) [RHEA:26152]

Not placed at a step:
Other members. Genes: DB32_002169 (A0A0F6YIE1)
